EMBL GEMs Streptomyces radiopugnans CGMCC 4 3519: Amino Acid Metabolism
Organism: Streptomyces radiopugnans CGMCC 4 3519
3 reactions and 5 genes.
The model file names no subsystems; reactions are grouped by the subsystem or pathway that their identifiers have in BiGG, VMH, KEGG or MetaCyc, so a group may be only a fragment of its pathway.

1. L-alanine dehydrogenase (ALAD_L), EC 1.4.1.1
   L-Alanine + H2O + NAD+ -> H+ + NADH + Ammonium + Pyruvate  (cytosol)
   Genes: WP_093662943.1

2. Pyridoxal-5-phosphate synthase (PLPS)
   Glyceraldehyde 3-phosphate + L-Glutamine + Alpha-D-Ribose 5-phosphate -> L-Glutamate + H+ + 3 H2O + Phosphate + Pyridoxal 5'-phosphate  (cytosol)
   Genes: WP_093662514.1 and WP_093662516.1

3. Ornithine transacetylase (ORNTAC), EC 2.3.1.35
   N2-Acetyl-L-ornithine + L-Glutamate <-> N-Acetyl-L-glutamate + Ornithine  (cytosol)
   Genes: WP_093661614.1 or WP_093662426.1